Organism: Setaria italica
Source: PlantRegMap
Method: promoter scan with the factor's binding motif, no further support

Genes with the motif in their promoter (415):
Seita.4G047300, Seita.9G285900, Seita.9G070300, Seita.5G384200, Seita.8G204900, Seita.4G130600, Seita.5G416500, Seita.9G386100, Seita.7G209300, Seita.9G384500, Seita.5G032000, Seita.4G210400, Seita.1G225700, Seita.5G427300, Seita.1G024600, Seita.9G483600, Seita.2G299500, Seita.3G227300, Seita.8G123700, Seita.9G425000, Seita.6G079600, Seita.2G312700, Seita.1G182200, Seita.9G529900, Seita.5G132300,
Seita.7G278200, Seita.4G252800, Seita.8G111500, Seita.7G178600, Seita.9G460100, Seita.3G060900, Seita.3G237300, Seita.5G200300, Seita.7G294500, Seita.9G360700, Seita.3G338500, Seita.1G253600, Seita.7G040200, Seita.3G394700, Seita.9G433300, Seita.6G062900, Seita.2G391700, Seita.3G035200, Seita.7G253200, Seita.3G024300, Seita.9G167200, Seita.7G243000, Seita.9G052000, Seita.1G295700, Seita.7G006100,
Seita.2G086100, Seita.6G133700, Seita.2G179300, Seita.8G068000, Seita.1G143900, Seita.5G173300, Seita.5G469200, Seita.5G094700, Seita.1G088000, Seita.5G085600, Seita.1G145500, Seita.8G202100, Seita.5G108100, Seita.1G376900, Seita.5G072700, Seita.7G282800, Seita.1G156700, Seita.9G271300, Seita.5G453100, Seita.8G182100, Seita.9G255500, Seita.3G360100, Seita.6G132700, Seita.2G326300, Seita.6G203700,
Seita.2G004900, Seita.1G294100, Seita.1G273700, Seita.4G094800, Seita.1G152600, Seita.4G062200, Seita.3G232400, Seita.4G005700, Seita.5G007400, Seita.J001900, Seita.1G336600, Seita.6G228400, Seita.6G054600, Seita.5G275900, Seita.2G163800, Seita.3G256000, Seita.3G158900, Seita.6G014400, Seita.1G222000, Seita.5G079200, Seita.1G154700, Seita.2G338600, Seita.8G141000, Seita.6G137000, Seita.2G298500,
Seita.9G133400, Seita.5G048100, Seita.5G185700, Seita.9G121000, Seita.1G282600, Seita.1G080500, Seita.9G509300, Seita.7G278800, Seita.9G002400, Seita.9G103900, Seita.9G195000, Seita.2G202100, Seita.5G384700, Seita.8G215900, Seita.4G089700, Seita.4G013600, Seita.1G271100, Seita.8G029700, Seita.1G359000, Seita.J004600, Seita.1G132100, Seita.5G054600, Seita.2G000300, Seita.6G176700, Seita.2G078400,
Seita.5G354200, Seita.3G127700, Seita.4G263000, Seita.9G324800, Seita.7G275800, Seita.9G477800, Seita.7G106300, Seita.9G433600, Seita.9G011900, Seita.3G251600, Seita.1G128500, Seita.6G116800, Seita.3G297000, Seita.6G025700, Seita.4G035400, Seita.2G036700, Seita.6G027400, Seita.3G249700, Seita.3G013500, Seita.6G255700, Seita.3G369500, Seita.5G096600, Seita.6G054700, Seita.5G430200, Seita.2G112800,
Seita.4G011200, Seita.9G248200, Seita.5G010200, Seita.9G371700, Seita.2G034400, Seita.5G119900, Seita.1G008200, Seita.2G273600, Seita.2G169500, Seita.7G282400, Seita.9G545200, Seita.5G002300, Seita.7G274900, Seita.8G059200, Seita.9G119000, Seita.5G268900, Seita.4G154700, Seita.2G049900, Seita.6G189100, Seita.3G176600, Seita.2G176400, Seita.9G458300, Seita.8G202900, Seita.5G309400, Seita.5G200200,
Seita.1G156500, Seita.9G131900, Seita.2G114800, Seita.1G361800, Seita.1G211700, Seita.2G182600, Seita.3G212600, Seita.7G145600, Seita.1G266700, Seita.6G236900, Seita.3G373200, Seita.2G168400, Seita.9G337200, Seita.5G420700, Seita.6G183000, Seita.J026200, Seita.3G216800, Seita.5G357800, Seita.5G263000, Seita.4G121900, Seita.9G415200, Seita.6G121900, Seita.6G108600, Seita.8G075200, Seita.4G024600,
Seita.4G166000, Seita.2G009200, Seita.9G278900, Seita.3G381000, Seita.8G049500, Seita.5G296600, Seita.7G269800, Seita.8G171600, Seita.5G445900, Seita.3G124700, Seita.3G221700, Seita.9G504000, Seita.9G257800, Seita.3G314600, Seita.4G034200, Seita.9G155400, Seita.8G202700, Seita.8G124800, Seita.5G320400, Seita.9G544200, Seita.J027700, Seita.4G238200, Seita.3G307700, Seita.4G035700, Seita.2G062700,
Seita.1G244800, Seita.6G073500, Seita.1G246500, Seita.2G237500, Seita.8G169400, Seita.8G142600, Seita.3G256500, Seita.9G292900, Seita.2G286200, Seita.4G157000, Seita.6G228700, Seita.1G008800, Seita.7G289200, Seita.3G230700, Seita.4G228900, Seita.2G121700, Seita.3G141100, Seita.3G406900, Seita.1G178400, Seita.1G320600, Seita.8G046800, Seita.5G156600, Seita.9G087900, Seita.9G116900, Seita.8G130500,
Seita.6G253400, Seita.2G340500, Seita.J026000, Seita.1G298300, Seita.1G275500, Seita.7G171100, Seita.8G023300, Seita.1G245300, Seita.5G453200, Seita.7G169100, Seita.5G183900, Seita.1G348100, Seita.5G434000, Seita.6G243400, Seita.9G461000, Seita.3G069700, Seita.6G165700, Seita.8G115800, Seita.8G180200, Seita.8G151400, Seita.3G316000, Seita.8G230000, Seita.8G215100, Seita.3G309100, Seita.4G146400,
Seita.5G049200, Seita.9G386800, Seita.9G462900, Seita.8G029600, Seita.9G553900, Seita.2G009100, Seita.2G156800, Seita.2G101100, Seita.2G116200, Seita.9G451000, Seita.2G011600, Seita.9G096900, Seita.6G145000, Seita.2G373600, Seita.7G306200, Seita.2G335600, Seita.2G444100, Seita.6G093100, Seita.6G165500, Seita.5G156300, Seita.6G190800, Seita.7G303000, Seita.8G099900, Seita.2G189600, Seita.8G119400,
Seita.8G095800, Seita.5G299200, Seita.9G339500, Seita.7G242900, Seita.7G070400, Seita.1G172200, Seita.7G019000, Seita.6G025300, Seita.1G168600, Seita.5G457800, Seita.2G016500, Seita.9G452800, Seita.1G095600, Seita.2G425000, Seita.8G002400, Seita.4G169500, Seita.9G569200, Seita.2G272200, Seita.1G019000, Seita.3G140500, Seita.6G002200, Seita.2G340900, Seita.4G026500, Seita.9G464100, Seita.5G037800,
Seita.3G086500, Seita.3G142500, Seita.1G152000, Seita.2G128000, Seita.1G035200, Seita.2G016300, Seita.4G101800, Seita.1G099500, Seita.7G194200, Seita.2G059000, Seita.2G146800, Seita.1G323600, Seita.2G276300, Seita.3G256100, Seita.5G174000, Seita.9G556700, Seita.3G120600, Seita.9G419300, Seita.6G174100, Seita.8G190000, Seita.5G306400, Seita.3G210200, Seita.5G177200, Seita.4G036000, Seita.5G020700,
Seita.2G175800, Seita.7G169300, Seita.7G244700, Seita.7G228600, Seita.3G006500, Seita.1G077800, Seita.8G076800, Seita.2G026500, Seita.2G105900, Seita.5G114800, Seita.5G463400, Seita.2G395800, Seita.4G218800, Seita.8G230900, Seita.1G232200, Seita.9G317100, Seita.9G085900, Seita.4G268200, Seita.9G088100, Seita.7G249400, Seita.7G112200, Seita.4G217400, Seita.7G048500, Seita.3G072300, Seita.3G019800,
Seita.7G055300, Seita.3G007800, Seita.9G471700, Seita.3G196000, Seita.1G377400, Seita.2G068900, Seita.8G196400, Seita.7G161400, Seita.6G240700, Seita.2G094900, Seita.2G113900, Seita.3G308200, Seita.9G319300, Seita.2G234500, Seita.4G211000, Seita.4G184800, Seita.9G025800, Seita.1G162900, Seita.1G035800, Seita.9G283300, Seita.5G372000, Seita.2G351200, Seita.3G003800, Seita.6G148800, Seita.5G265000,
Seita.8G042700, Seita.8G136700, Seita.5G000700, Seita.5G221600, Seita.5G453500, Seita.7G056600, Seita.2G377600, Seita.4G215700, Seita.9G529400, Seita.9G210100, Seita.3G315200, Seita.7G137600, Seita.J001700, Seita.7G313900, Seita.1G060700

Regulon: Seita.2G355900 targets
